MapMan bin: Phytohormone action > ethylene > perception and signal transduction > signal transducer (EIN3/EIL)
Species: Erigeron canadensis
Database: MapMan bin assignment (PLAZA 5.0)
Identifier: 11.5.2.8
Parent bin: Phytohormone action > ethylene > perception and signal transduction

Genes assigned to this bin (4):
- ECA232G3940
- ECA233G5298
- ECA238G0800
- ECA238G4270
